A KEGG organism pathway
Organism: Acetobacter oryzoeni (Prokaryotes > Bacteria > Alphaproteobacteria > Acetobacter)
Derived from the reference map by orthology, which does not show that the pathway is active here.

## Interactions and regulation (reference wiring, genes placed by orthology)
- Key: -> activation, -| inhibition, => induced expression, =| repressed expression, --- binding, -+- dissociation, ..> indirect effect, -/- lost interaction, ... state change.
- Succinate semialdehyde -| EOV40_007635 [blcR]

## Genes
- hfq (EOV40_008260): RNA chaperone Hfq [K03666]
- trpE (EOV40_005665): anthranilate synthase component I [K01657; EC 4.1.3.27]
- EOV40_005660: aminodeoxychorismate/anthranilate synthase component II [K01658; EC 4.1.3.27]
- EOV40_008930: 3-deoxy-7-phosphoheptulonate synthase class II [K01626; EC 2.5.1.54]
- trbB (EOV40_011235): P-type conjugative transfer ATPase TrbB [K20527; EC 7.4.2.8]
- EOV40_011230: conjugal transfer protein TrbC [K20528]
- EOV40_011225: conjugal transfer protein [K20529]
- EOV40_011220: conjugal transfer protein TrbE [K20530; EC 7.4.2.8]
- trbJ (EOV40_011215): P-type conjugative transfer protein TrbJ [K20266]
- trbL (EOV40_011210): P-type conjugative transfer protein TrbL [K07344]
- EOV40_011205: conjugal transfer protein TrbF [K20531]
- trbG (EOV40_011200): P-type conjugative transfer protein TrbG [K20532]
- EOV40_011195: TrbI/VirB10 family protein [K20533]
- EOV40_000990: extracellular solute-binding protein [K02055]
- EOV40_000995: ATP-binding cassette domain-containing protein [K02052]
- EOV40_007635: IclR family transcriptional regulator [K20539]
- EOV40_010750: transcriptional repressor [K09823]
- ribD (EOV40_008650): bifunctional diaminohydroxyphosphoribosylaminopyrimidine deaminase/5-amino-6-(5-phosphoribosylamino)uracil reductase RibD [K11752; EC 3.5.4.26, 1.1.1.193]
- EOV40_000930: efflux transporter outer membrane subunit [K18139]
- EOV40_004155: efflux transporter outer membrane subunit [K18139]
- EOV40_004365: efflux transporter outer membrane subunit [K18139]
- EOV40_007310: efflux transporter outer membrane subunit [K18139]
- EOV40_004730: ABC transporter substrate-binding protein [K02035]
- EOV40_007000: ABC transporter substrate-binding protein [K02035]
- EOV40_007010: ABC transporter permease [K02033]
- EOV40_007005: ABC transporter permease [K02034]
- EOV40_007015: ABC transporter ATP-binding protein [K02031]
- EOV40_007020: ATP-binding cassette domain-containing protein [K02032]
- yidC (EOV40_003100): membrane protein insertase YidC [K03217]
- secD (EOV40_004850): protein translocase subunit SecD [K12257]
- secE (EOV40_000795): preprotein translocase subunit SecE [K03073]
- secG (EOV40_005680): preprotein translocase subunit SecG [K03075]
- secY (EOV40_004310): preprotein translocase subunit SecY [K03076]
- yajC (EOV40_008530): preprotein translocase subunit YajC [K03210]
- secA (EOV40_012730): preprotein translocase subunit SecA [K03070; EC 7.4.2.8]
- ftsY (EOV40_011960): signal recognition particle-docking protein FtsY [K03110]
- secB (EOV40_003740): protein-export chaperone SecB [K03071]
- EOV40_010430: protein-export chaperone SecB [K03071]
- EOV40_008110: signal recognition particle protein [K03106; EC 3.6.5.4]
- EOV40_007045: phospholipase C, phosphocholine-specific [K01114; EC 3.1.4.3]

This pathway is Quorum sensing - Acetobacter oryzoeni.
KEGG pathway aoy02024
Class: Cellular Processes > Cellular community - prokaryotes
